L-tryptophan biosynthesis in Cucumis melo

Class: Amino-acid biosynthesis. Proteins placed by automatic annotation (unreviewed entries).

Sub-pathway: L-tryptophan from chorismate
Step 4 of 5: indole-3-glycerol-phosphate synthase (EC 4.1.1.48). Genes: LOC103500502 (A0A1S3CG22)
  1-(2-carboxyphenylamino)-1-deoxy-D-ribulose 5-phosphate + H(+) = (1S,2R)-1-C-(indol-3-yl)glycerol 3-phosphate + CO2 + H2O [RHEA:23476]
Step 5 of 5: tryptophan synthase (EC 4.2.1.20). Genes: LOC103485497 (A0A1S3B3A1), LOC103491257 (A0A1S3BMG6), LOC103494920 (A0A1S3C016), LOC103498574 (A0A1S3CA62), LOC103498573 (A0A1S3CAA1), LOC103502969 (A0A1S3CNL8)
  (1S,2R)-1-C-(indol-3-yl)glycerol 3-phosphate + L-serine = D-glyceraldehyde 3-phosphate + L-tryptophan + H2O [RHEA:10532]

Not placed at a step:
Other members. Genes: LOC103485570 (A0A1S3B457), LOC103486145 (A0A1S3B578), LOC103502870 (A0A1S3CNC7)
